Amino acid metabolism > serine group amino acid biosynthesis > non-photorespiratory serine > phosphoglycerate dehydrogenase
Marchantia polymorpha, MapMan bin assignment (MapMan store resource 538)

Identifier: 4.4.1.1
Parent bin: Amino acid metabolism > serine group amino acid biosynthesis > non-photorespiratory serine

Genes assigned to this bin (1):
- mapoly0030s0029
